Cell wall organisation > hemicellulose > xyloglucan > biosynthesis > 1,2-beta-galactosyltransferase (MUR3)
Brassica rapa, MapMan bin assignment (PLAZA 5.0)

Identifier: 21.2.1.1.3
Parent bin: Cell wall organisation > hemicellulose > xyloglucan > biosynthesis

Genes assigned to this bin (2):
- BraA07t27826Z
- BraA09t36932Z
